Glycerolipid metabolism - Streptomyces rapamycinicus
KEGG pathway src00561
Organism: Streptomyces rapamycinicus (Prokaryotes > Bacteria > Actinomycetota > Streptomyces)
Projected from a reference pathway through KEGG orthologs, so not all of it need apply to this organism.
Class: Metabolism > Lipid metabolism

Reactions:
* 1-Acyl-sn-glycerol 3-phosphate => Phosphatidate. Phosphatidate + CoA <=> 1-Acyl-sn-glycerol 3-phosphate + Acyl-CoA (R02241, EC 2.3.1.51). Catalysed by 1-acyl-sn-glycerol-3-phosphate acyltransferase: M271_10675, M271_35730, M271_37515.
* sn-Glycerol 3-phosphate => Glycerol. sn-Glycerol 3-phosphate + H2O <=> Glycerol + Orthophosphate (R00841, EC 3.1.3.21). Catalysed by glycerol-1-phosphatase: M271_37375.
* Glycerol => sn-Glycerol 3-phosphate. ATP + Glycerol <=> ADP + sn-Glycerol 3-phosphate (R00847, EC 2.7.1.30). Catalysed by glycerol kinase: glpK (M271_07265), glpK (M271_38460), M271_40800, M271_42435, glpK (M271_43645), M271_46805.
* Digalactosyl-diacylglycerol => 1,2-Diacyl-3-beta-D-galactosyl-sn-glycerol. Digalactosyl-diacylglycerol + H2O <=> 1,2-Diacyl-3-beta-D-galactosyl-sn-glycerol + D-Galactose (R04470, EC 3.2.1.22). Catalysed by alpha-galactosidase: M271_08745; alpha-galactosidase: M271_02455, M271_03605, M271_06760, M271_11125, M271_14475, M271_14495, M271_43050.
* Glycerone => Glycerone phosphate. Phosphoenolpyruvate + Glycerone <=> Pyruvate + Glycerone phosphate (R01012, EC 2.7.1.121). Catalysed by phosphoenolpyruvate---glycerone phosphotransferase subunit DhaK: M271_40265, M271_43295, M271_47325; phosphoenolpyruvate---glycerone phosphotransferase subunit DhaL: M271_40260, M271_43290, M271_47320; phosphoenolpyruvate---glycerone phosphotransferase subunit DhaM: M271_43285.
* D-Glyceraldehyde <=> D-Glycerate. D-Glyceraldehyde + NAD+ + H2O <=> D-Glycerate + NADH + H+ (R01752, EC 1.2.1.3). Catalysed by aldehyde dehydrogenase (NAD+): M271_00610, M271_27025, M271_28960, M271_34055, M271_39495, M271_44465, M271_50195.
* D-Glycerate => 2-Phospho-D-glycerate. D-Glycerate + ATP <=> 2-Phospho-D-glycerate + ADP (R08572, EC 2.7.1.165). Catalysed by glycerate 2-kinase: M271_01795, M271_13290.
* Glycerol <=> D-Glyceraldehyde. Glycerol + NADP+ <=> D-Glyceraldehyde + NADPH + H+ (R01041, EC 1.1.1.2). Catalysed by alcohol dehydrogenase (NADP+): M271_30225, M271_34785.
